# LOC_Os03g64260 targets (part 5 of 10)

Organism: Oryza sativa Japonica Group
Source: PlantRegMap

Genes with the motif in their promoter, continued:
LOC_Os02g50520, LOC_Os01g73332, LOC_Os12g38340, LOC_Os08g29740, LOC_Os10g11770, LOC_Os12g08280, LOC_Os08g11760, LOC_Os07g08160, LOC_Os01g11340, LOC_Os01g34610, LOC_Os02g58070, LOC_Os01g40680, LOC_Os09g36060, LOC_Os05g07730, LOC_Os07g37470, LOC_Os08g19105, LOC_Os06g40990, LOC_Os10g21950, LOC_Os12g27530, LOC_Os01g56700, LOC_Os12g43610, LOC_Os02g02570, LOC_Os04g27800, LOC_Os04g18920, LOC_Os12g14360,
LOC_Os06g17130, LOC_Os06g15980, LOC_Os01g17040, LOC_Os04g12890, LOC_Os03g30050, LOC_Os09g38400, LOC_Os03g18980, LOC_Os04g05880, LOC_Os01g56990, LOC_Os03g47686, LOC_Os06g08830, LOC_Os01g10650, LOC_Os06g08310, LOC_Os10g36490, LOC_Os08g35150, LOC_Os01g48170, LOC_Os06g44880, LOC_Os11g09350, LOC_Os06g17280, LOC_Os06g50380, LOC_Os01g01380, LOC_Os07g45370, LOC_Os02g38830, LOC_Os07g08040, LOC_Os03g16480,
LOC_Os02g27920, LOC_Os12g37640, LOC_Os10g08110, LOC_Os09g28090, LOC_Os02g19050, LOC_Os08g43310, LOC_Os03g08810, LOC_Os02g45030, LOC_Os07g47020, LOC_Os10g33420, LOC_Os02g23850, LOC_Os01g12270, LOC_Os08g31930, KIN7J, LOC_Os07g37680, LOC_Os07g02410, LOC_Os08g09680, LOC_Os06g21530, LOC_Os10g29630, LOC_Os07g16980, LOC_Os01g72220, LOC_Os09g14050, LOC_Os05g28060, LOC_Os02g07690, LOC_Os06g50360,
LOC_Os06g23684, LOC_Os01g04580, LOC_Os04g33800, LOC_Os07g11030, LOC_Os01g56640, LOC_Os10g01150, LOC_Os06g27720, LOC_Os03g05430, LOC_Os06g05670, LOC_Os03g28370, LOC_Os12g42044, LOC_Os01g14960, LOC_Os05g19230, LOC_Os09g16720, LOC_Os03g48320, LOC_Os03g63920, LOC_Os09g25450, LOC_Os06g05960, LOC_Os05g27940, LOC_Os03g13190, LOC_Os06g40130, LOC_Os10g28420, LOC_Os12g27025, LOC_Os12g35650, LOC_Os02g56540,
LOC_Os07g43925, LOC_Os10g41850, LOC_Os05g23090, LOC_Os07g41560, LOC_Os12g17240, LOC_Os01g32990, LOC_Os02g27340, LOC_Os03g25920, LOC_Os11g02640, LOC_Os09g03330, LOC_Os03g09830, LOC_Os07g11440, LOC_Os12g02570, LOC_Os10g35980, LOC_Os03g63170, LOC_Os08g05550, LOC_Os03g06240, LOC_Os07g15700, LOC_Os06g16370, LOC_Os03g61530, LOC_Os09g36619, LOC_Os05g01840, LOC_Os04g47912, LOC_Os02g10020, LOC_Os07g26780,
LOC_Os01g57740, LOC_Os02g05244, LOC_Os08g10470, LOC_Os06g48970, LOC_Os07g27680, LOC_Os06g47550, LOC_Os07g49150, LOC_Os05g35870, LOC_Os03g24400, LOC_Os06g30870, LOC_Os07g09630, LOC_Os03g54930, TIP5;1, LOC_Os01g13840, LOC_Os05g43640, LOC_Os01g14970, LOC_Os12g26950, LOC_Os06g23160, LOC_Os09g26060, LOC_Os05g02100, LOC_Os12g33080, LOC_Os01g06330, LOC_Os03g60180, ChrSy.fgenesh.gene.85, LOC_Os10g40559,
LOC_Os05g03280, LOC_Os08g33540, LOC_Os03g29540, LOC_Os11g32700, LOC_Os03g44890, LOC_Os01g16120, LOC_Os06g33730, LOC_Os11g32330, LOC_Os12g02930, LOC_Os05g36150, LOC_Os11g15550, LOC_Os03g29630, LOC_Os03g62650, LOC_Os05g36140, LOC_Os04g32160, LOC_Os09g20300, LOC_Os04g58540, LOC_Os09g09220, LOC_Os02g30070, LOC_Os12g26100, LOC_Os11g04370, LOC_Os08g13070, LOC_Os03g26540, LOC_Os06g19970, LOC_Os08g09770,
LOC_Os12g38790, LOC_Os01g01810, LOC_Os08g05160, LOC_Os03g40040, LOC_Os07g22620, LOC_Os01g61550, LOC_Os03g12400, LOC_Os11g32790, LOC_Os05g19120, LOC_Os12g26650, LOC_Os01g01930, LOC_Os01g08464, LOC_Os10g08490, LOC_Os08g44190, LOC_Os01g13800, LOC_Os06g36660, LOC_Os06g41600, LOC_Os07g27110, LOC_Os05g20060, LOC_Os02g55070, LOC_Os05g49670, LOC_Os03g31700, LOC_Os01g68524, LOC_Os04g12340, LOC_Os06g16290,
LOC_Os12g38730, LOC_Os02g10380, LOC_Os09g31060, LOC_Os08g15170, LOC_Os09g20390, LOC_Os09g25370, LOC_Os01g59390, LOC_Os04g33060, LOC_Os07g06460, LOC_Os02g28860, LOC_Os05g06910, LOC_Os02g15270, LOC_Os08g42690, LOC_Os07g16280, LOC_Os04g28320, LOC_Os02g13180, LOC_Os03g27880, LOC_Os06g19980, LOC_Os08g23160, LOC_Os06g30850, LOC_Os03g59460, LOC_Os11g03660, LOC_Os04g52580, LOC_Os01g37950, LOC_Os08g29900,
LOC_Os07g43230, LOC_Os02g19180, LOC_Os01g66190, LOC_Os02g26404, LOC_Os06g08840, LOC_Os06g40110, LOC_Os01g56170, LOC_Os02g58770, LOC_Os10g06650, LOC_Os10g39710, LOC_Os12g16320, LOC_Os02g03070, LOC_Os07g07260, LOC_Os02g01740, LOC_Os05g18840, LOC_Os04g14840, LOC_Os01g51060, LOC_Os12g07530, LOC_Os02g01355, LOC_Os07g05700, LOC_Os06g41550, LOC_Os09g37320, LOC_Os11g36450, LOC_Os12g32520, LOC_Os12g08060,
LOC_Os04g34500, LOC_Os11g26290, LOC_Os04g49060, LOC_Os08g06880, LOC_Os08g03579, LOC_Os04g52800, LOC_Os05g26260, LOC_Os05g26850, LOC_Os01g35990, LOC_Os09g19950, LOC_Os12g11300, LOC_Os08g06474, LOC_Os01g22850, LOC_Os05g50700, LOC_Os11g17810, LOC_Os03g22190, LOC_Os08g08530, LOC_Os08g10090, LOC_Os08g09820, LOC_Os02g08350, LOC_Os07g24370, LOC_Os01g25360, LOC_Os12g36520, LOC_Os03g38970, LOC_Os03g26120,
LOC_Os05g40560, LOC_Os09g25740, LOC_Os04g03860, LOC_Os04g25490, LOC_Os11g27550, LOC_Os05g02410, LOC_Os07g25060, LOC_Os11g03190, LOC_Os05g08100, LOC_Os05g14840, LOC_Os05g45520, LOC_Os04g14090, LOC_Os07g43660, LOC_Os10g10904, LOC_Os08g35530, LOC_Os02g39870, LOC_Os03g03470, LOC_Os05g40820, LOC_Os03g43430, LOC_Os02g44990, LOC_Os06g41830, LOC_Os12g20260, LOC_Os01g03020, LOC_Os12g12970, LOC_Os06g33160,
LOC_Os05g28350, LOC_Os01g68330, LOC_Os08g25450, LOC_Os09g23380, LOC_Os02g30480, LOC_Os04g31910, LOC_Os04g18570, LOC_Os05g05570, LOC_Os07g34150, LOC_Os02g26160, LOC_Os11g47850, LOC_Os06g32310, LOC_Os08g17540, LOC_Os11g47370, LOC_Os08g34960, LOC_Os02g51050, LOC_Os04g17100, LOC_Os03g29990, LOC_Os12g23530, LOC_Os07g06070, LOC_Os04g23830, LOC_Os06g32630, LOC_Os08g02904, LOC_Os03g35710, LOC_Os02g51230,
LOC_Os04g23480, LOC_Os11g03920, LOC_Os11g36980, LOC_Os05g09000, LOC_Os07g42950, LOC_Os04g13110, LOC_Os08g27880, LOC_Os11g38020, LOC_Os07g07150, LOC_Os06g24560, LOC_Os02g40220, LOC_Os07g26410, LOC_Os01g63530, LOC_Os12g15910, LOC_Os07g17780, LOC_Os04g47200, LOC_Os05g09290, LOC_Os06g24620, LOC_Os08g10360, LOC_Os02g48260, LOC_Os04g57490, LOC_Os12g01160, LOC_Os11g12770, LOC_Os04g40720, LOC_Os06g47780,
LOC_Os11g38430, LOC_Os12g31380, LOC_Os03g64110, LOC_Os01g60190, LOC_Os07g28880, LOC_Os07g15390, LOC_Os04g51960, LOC_Os05g14420, LOC_Os09g24560, LOC_Os07g36400, LOC_Os02g12794, LOC_Os03g26791, LOC_Os04g54660, LOC_Os11g08740, LOC_Os08g35060, LOC_Os01g18340, LOC_Os09g03980, LOC_Os11g15200, LOC_Os04g27220, LOC_Os03g04169, LOC_Os06g09570, LOC_Os01g23660, LOC_Os12g26040, LOC_Os05g25460, LOC_Os03g52970,
LOC_Os02g30840, LOC_Os02g47160, LOC_Os01g08760, LOC_Os03g58810, LOC_Os05g34530, LOC_Os11g34100, LOC_Os06g10600, LOC_Os11g45560, LOC_Os02g46130, LOC_Os08g24760, LOC_Os12g38450, LOC_Os03g55540, LOC_Os04g46610, LOC_Os09g24970, LOC_Os05g01920, LOC_Os08g06040, LOC_Os10g34440, LOC_Os09g32120, LOC_Os07g23590, LOC_Os01g54450, LOC_Os01g35960, LOC_Os01g06970, LOC_Os07g18130, LOC_Os03g52460, LOC_Os08g31460,
LOC_Os07g27710, LOC_Os03g29600, LOC_Os10g18660, LOC_Os11g37070, LOC_Os03g59220, LOC_Os06g24910, LOC_Os06g25260, LOC_Os01g07010, LOC_Os05g07950, LOC_Os07g24940, LOC_Os06g14070, LOC_Os02g45290, LOC_Os01g45750, LOC_Os06g34910, LOC_Os05g45350, LOC_Os10g15390, LOC_Os01g17065, LOC_Os06g12360, LOC_Os01g12090, LOC_Os01g06240, LOC_Os04g18790, LOC_Os01g73750, LOC_Os01g64380, LOC_Os04g29010, ChrUn.fgenesh.gene.73,
LOC_Os02g11120, LOC_Os07g13520, LOC_Os05g43950, LOC_Os02g01910, LOC_Os06g47210, LOC_Os10g08230, LOC_Os05g48600, LOC_Os08g45050, LOC_Os10g21540, LOC_Os03g56830, LOC_Os12g31820, LOC_Os10g37580, LOC_Os05g11340, LOC_Os11g29274, LOC_Os09g23290, LOC_Os04g22360, LOC_Os04g49780, LOC_Os01g37510, LOC_Os06g44760, LOC_Os01g39220, LOC_Os04g56730, LOC_Os01g60670, LOC_Os08g26080, LOC_Os05g38130, LOC_Os02g12330,
LOC_Os03g23120, LOC_Os01g21560, ChrSy.fgenesh.gene.24, LOC_Os12g39210, LOC_Os07g24150, LOC_Os11g34740, LOC_Os10g33840, LOC_Os04g01830, LOC_Os10g01840, LOC_Os11g13500, LOC_Os05g37860, LOC_Os08g28450, LOC_Os05g07010, LOC_Os01g52080, LOC_Os08g05810, LOC_Os05g26120, LOC_Os02g02730, LOC_Os08g30830, LOC_Os04g09340, LOC_Os07g35400, LOC_Os11g09190, LOC_Os10g05050, LOC_Os10g40270, LOC_Os05g42120, LOC_Os03g15290,
LOC_Os04g49280, LOC_Os01g68210, LOC_Os04g46870, LOC_Os03g25500, LOC_Os06g45060, LOC_Os05g12120, LOC_Os01g43360, LOC_Os11g13560, LOC_Os03g01780, LOC_Os12g21920, LOC_Os01g40830, LOC_Os09g09210, LOC_Os05g01010, LOC_Os05g08980, LOC_Os03g55940, LOC_Os01g48760, LOC_Os08g39480, LOC_Os09g28750, LOC_Os07g08810, LOC_Os05g08820, LOC_Os08g31814, LOC_Os01g23460, LOC_Os06g48889, LOC_Os03g14920, LOC_Os06g29010,
LOC_Os12g42820, LOC_Os09g32710, LOC_Os04g20210, LOC_Os10g02509, LOC_Os08g11660, LOC_Os11g31440, LOC_Os06g08660, LOC_Os03g63090, LOC_Os06g06510, LOC_Os07g36890, LOC_Os08g42110, LOC_Os02g04700, LOC_Os07g26890, LOC_Os08g28880, LOC_Os01g62500, LOC_Os07g34050, LOC_Os03g45790, LOC_Os02g17990, LOC_Os01g66810, LOC_Os02g19340, LOC_Os09g31190, LOC_Os07g45770, LOC_Os09g26050, LOC_Os05g20190, LOC_Os03g17560,
LOC_Os01g68390, LOC_Os11g22120, LOC_Os07g27430, LOC_Os09g24300, LOC_Os07g44940, LOC_Os05g05500, LOC_Os04g04620, LOC_Os03g22410, LOC_Os05g43650, LOC_Os11g18980, LOC_Os08g11920, LOC_Os11g43330, LOC_Os06g30400, LOC_Os09g27060, LOC_Os08g30980, LOC_Os07g36840, LOC_Os11g29300, LOC_Os01g46720, LOC_Os05g08110, LOC_Os01g31480, LOC_Os12g05270, LOC_Os02g02380, LOC_Os08g08500, LOC_Os09g07530, LOC_Os01g06430,
LOC_Os05g43070, LOC_Os06g22370, LOC_Os05g34600, LOC_Os08g40750, LOC_Os08g03540, LOC_Os05g04310, LOC_Os05g35540, LOC_Os03g02200, LOC_Os02g57850, LOC_Os02g32940, LOC_Os01g35310, LOC_Os10g35010, LOC_Os12g23754, LOC_Os01g59110, LOC_Os05g24760, LOC_Os01g70010, LOC_Os05g04370, LOC_Os10g22980, LOC_Os03g51010, LOC_Os04g32190, LOC_Os03g02620, LOC_Os02g58410, LOC_Os01g71840, LOC_Os04g36050, LOC_Os04g53600,
LOC_Os03g60780, LOC_Os11g25330, LOC_Os08g28780, LOC_Os12g29350, LOC_Os03g05225, LOC_Os08g17320, LOC_Os06g34520, LOC_Os12g02550, LOC_Os05g24810, LOC_Os12g43000, LOC_Os08g27250, LOC_Os06g12455, LOC_Os05g50410, LOC_Os09g39170, LOC_Os02g17250, LOC_Os04g57430, LOC_Os12g30990, LOC_Os10g18704, LOC_Os12g33240, LOC_Os11g06860, LOC_Os12g40860, LOC_Os03g25380, LOC_Os04g24140, LOC_Os01g67500, LOC_Os07g04540,
LOC_Os06g40420, LOC_Os07g29580, LOC_Os08g23730, LOC_Os01g62860, LOC_Os11g38170, LOC_Os12g34940, LOC_Os01g08600, LOC_Os03g56410, LOC_Os08g33650, LOC_Os05g02750, LOC_Os07g04970, LOC_Os11g41090, LOC_Os07g18630, LOC_Os04g40790, LOC_Os11g31590, LOC_Os04g04070, LOC_Os05g45080, LOC_Os02g08200, LOC_Os05g19520, LOC_Os10g29610, LOC_Os07g46440, LOC_Os02g36290, LOC_Os09g34330, LOC_Os03g27160, LOC_Os05g38480,
LOC_Os03g56370, LOC_Os06g37210, LOC_Os03g06990, LOC_Os03g16250, LOC_Os11g01240, LOC_Os03g55704, LOC_Os07g36930, LOC_Os11g14320, LOC_Os03g39310, LOC_Os04g27620, LOC_Os03g20590, LOC_Os07g18420, LOC_Os02g02290, LOC_Os02g35710, LOC_Os02g24340, LOC_Os04g03360, LOC_Os03g18860, LOC_Os08g45000, LOC_Os05g10590, LOC_Os05g02690, LOC_Os06g17300, LOC_Os12g38250, LOC_Os05g37160, LOC_Os11g28990, LOC_Os02g19690,
LOC_Os12g07720, LOC_Os03g37820, LOC_Os01g46090, LOC_Os06g44370, LOC_Os01g70120, LOC_Os06g51340, LOC_Os10g36229, LOC_Os01g27280, LOC_Os03g61500, LOC_Os03g24300, LOC_Os05g28750, LOC_Os12g15250, LOC_Os11g40249, LOC_Os06g44980, LOC_Os12g31580, LOC_Os03g29065, LOC_Os06g46390, LOC_Os07g29200, LOC_Os01g69090, LOC_Os08g17350, LOC_Os02g17340, LOC_Os04g55610, LOC_Os04g45990, LOC_Os01g05460, LOC_Os04g43690,
LOC_Os10g02980, LOC_Os03g57569, LOC_Os12g02430, LOC_Os10g29830, LOC_Os10g13650, LOC_Os09g10720, LOC_Os05g15070, LOC_Os08g10649, LOC_Os08g16130, LOC_Os02g07800, LOC_Os01g14820, LOC_Os12g38640, LOC_Os09g11770, LOC_Os10g05940, LOC_Os09g39180, LOC_Os11g19590, LOC_Os11g32460, LOC_Os03g17200, LOC_Os08g41000, LOC_Os08g16710, LOC_Os01g16110, LOC_Os01g46870, LOC_Os04g59620, LOC_Os06g28700, LOC_Os06g35490,
LOC_Os01g08630, LOC_Os08g23220, LOC_Os01g22080, LOC_Os01g71624, LOC_Os02g29980, LOC_Os12g32020, LOC_Os05g10810, LOC_Os04g59400, LOC_Os07g01420, LOC_Os01g20720, LOC_Os03g05750, LOC_Os11g47130, LOC_Os03g56350, LOC_Os01g16230, LOC_Os07g20510, LOC_Os02g36990, LOC_Os04g57860, LOC_Os07g16830, LOC_Os01g07500, LOC_Os01g70660, LOC_Os01g34420, LOC_Os05g31160, LOC_Os05g40580, LOC_Os04g39520, LOC_Os05g33290,
LOC_Os05g15030, LOC_Os11g09100, LOC_Os09g02840, LOC_Os05g32020, LOC_Os08g32540, LOC_Os04g09450, LOC_Os06g38950, LOC_Os04g38480, LOC_Os05g26049, LOC_Os07g09480, LOC_Os05g18650, LOC_Os12g05470, LOC_Os04g43080, LOC_Os02g55260, LOC_Os01g22990, LOC_Os08g22036, LOC_Os07g43820, LOC_Os02g42700, LOC_Os07g28970, LOC_Os03g17920, LOC_Os09g35720, LOC_Os02g37210, LOC_Os02g25750, LOC_Os04g18030, LOC_Os06g04660,
LOC_Os10g41280, LOC_Os12g26300, LOC_Os01g15210, LOC_Os07g24280, LOC_Os10g25220, LOC_Os01g27320, LOC_Os10g31850, LOC_Os11g36890, LOC_Os12g40500, LOC_Os08g21554, LOC_Os06g11520, LOC_Os04g43770, LOC_Os01g69060, LOC_Os03g57930, LOC_Os05g46220, LOC_Os07g39690, LOC_Os11g19290, LOC_Os11g38550, LOC_Os05g43810, LOC_Os06g11710, LOC_Os04g33580, LOC_Os09g12560, LOC_Os04g56910, LOC_Os08g09200, LOC_Os01g45260,
LOC_Os11g09940, LOC_Os04g37860, LOC_Os02g14059, LOC_Os10g40190, LOC_Os10g32580, LOC_Os09g28170, LOC_Os11g29390, LOC_Os06g43890, LOC_Os02g08060, LOC_Os11g26160, LOC_Os08g28890, LOC_Os04g40850, LOC_Os05g11960, LOC_Os05g08440, LOC_Os07g08410, LOC_Os08g31270, LOC_Os02g10000, LOC_Os02g10970, LOC_Os07g44790, LOC_Os09g03160, LOC_Os11g22460, LOC_Os03g05040, LOC_Os09g38755, LOC_Os09g06810, LOC_Os12g28960,
LOC_Os06g49185, LOC_Os02g10060, LOC_Os01g66520, LOC_Os01g58700, LOC_Os04g19490, LOC_Os09g11550, LOC_Os05g12100, LOC_Os03g04780, LOC_Os12g41620, LOC_Os03g38670, LOC_Os04g28180, LOC_Os08g32110, LOC_Os12g42560, LOC_Os04g08060, LOC_Os10g06810, LOC_Os03g19650, LOC_Os08g31820, LOC_Os01g16220, LOC_Os02g09210, LOC_Os06g36010, LOC_Os07g36200, LOC_Os01g66360, LOC_Os07g28850, LOC_Os10g28990, LOC_Os10g41880,
LOC_Os05g16240, LOC_Os10g11340, LOC_Os03g37869, LOC_Os05g13390, LOC_Os05g33440, LOC_Os01g70820, LOC_Os02g37150, LOC_Os01g06340, LOC_Os08g10890, LOC_Os08g33460, LOC_Os03g59400, LOC_Os07g33120, LOC_Os09g10620, LOC_Os05g06370, LOC_Os10g41190, LOC_Os03g51210, LOC_Os06g48630, LOC_Os05g03620, LOC_Os05g19320, LOC_Os10g27320, LOC_Os02g32220, LOC_Os03g20700, LOC_Os09g33830, LOC_Os10g30870, LOC_Os11g40520,
LOC_Os01g10300, LOC_Os04g10330, LOC_Os04g32760, LOC_Os07g35720, LOC_Os05g31680, LOC_Os11g09560, LOC_Os01g71460, LOC_Os10g32060, LOC_Os06g37300, LOC_Os01g46710, LOC_Os07g31200, LOC_Os09g26670, LOC_Os08g03500, LOC_Os08g08655, LOC_Os12g01010, LOC_Os08g08230, LOC_Os06g47570, LOC_Os06g45950, LOC_Os12g40260, LOC_Os05g37000, LOC_Os01g42950, LOC_Os03g60360, LOC_Os01g18000, LOC_Os01g37410, LOC_Os03g17720,
LOC_Os11g20554, LOC_Os02g11920, LOC_Os02g39300, LOC_Os02g08000, LOC_Os03g24800, LOC_Os11g39660, LOC_Os03g08120, LOC_Os06g01770, LOC_Os11g18740, LOC_Os08g43360, LOC_Os04g41010, LOC_Os06g10810, LOC_Os01g68440, LOC_Os02g15250, LOC_Os12g04424, LOC_Os06g48700, LOC_Os06g02220, LOC_Os04g08460, LOC_Os03g20560, LOC_Os12g13750, LOC_Os07g25540, LOC_Os04g15790, LOC_Os05g32280, LOC_Os01g51520, LOC_Os09g20510,
LOC_Os07g34598, LOC_Os11g01280, LOC_Os06g11280, LOC_Os01g73280, LOC_Os01g33360, LOC_Os11g29440, LOC_Os02g13910, LOC_Os06g31210, LOC_Os09g36510, LOC_Os10g35110, LOC_Os08g39470, LOC_Os05g40000, LOC_Os08g45130, LOC_Os05g46320, LOC_Os01g70090, LOC_Os09g16250, LOC_Os06g30660, LOC_Os11g38140, LOC_Os02g24390, LOC_Os09g31490, LOC_Os05g38780, LOC_Os04g41120, LOC_Os12g43200, LOC_Os01g36340, LOC_Os08g36700,
LOC_Os01g40140, LOC_Os08g28710, LOC_Os03g26000, LOC_Os04g41510, LOC_Os03g53620, LOC_Os01g09110, LOC_Os12g13950, LOC_Os06g48750, LOC_Os03g44180, LOC_Os11g35610, LOC_Os04g53620, LOC_Os01g40570, LOC_Os05g10414, LOC_Os05g02970, LOC_Os03g62950, LOC_Os01g57310, LOC_Os11g07620, LOC_Os01g04130, LOC_Os12g44120, LOC_Os05g35420, LOC_Os03g26044, LOC_Os01g28410, LOC_Os04g17669, LOC_Os10g03530, LOC_Os09g26510,
LOC_Os12g30630, LOC_Os03g60740, LOC_Os10g29514, LOC_Os03g15380, LOC_Os03g47430, LOC_Os11g01410, LOC_Os07g01540, LOC_Os10g01430, LOC_Os07g04360, LOC_Os02g28240, LOC_Os06g21430, LOC_Os12g15222, FEN1A, LOC_Os01g52090, LOC_Os07g26060, LOC_Os03g20270, LOC_Os05g40900, LOC_Os09g36070, LOC_Os11g35060, LOC_Os08g44030, LOC_Os01g25890, LOC_Os03g12040, LOC_Os01g42140, LOC_Os06g12610, LOC_Os12g32280,
LOC_Os12g06910, LOC_Os03g45670, LOC_Os12g23240, LOC_Os10g01060, LOC_Os10g17700, LOC_Os07g29430, LOC_Os01g07110, LOC_Os12g11620, LOC_Os10g37680, LOC_Os10g27060, LOC_Os05g37530, LOC_Os06g10800, LOC_Os09g37680, LOC_Os08g39050, LOC_Os05g10420, LOC_Os01g43400, LOC_Os04g27750, LOC_Os07g26320, LOC_Os04g40730, LOC_Os05g41960, LOC_Os04g25070, LOC_Os03g18310, LOC_Os06g01170, LOC_Os04g21040, LOC_Os11g30880,
LOC_Os03g49640, LOC_Os11g29700, LOC_Os09g23870, LOC_Os07g17910, LOC_Os08g13450, LOC_Os11g47660, LOC_Os04g25550, LOC_Os08g42580, LOC_Os07g31710, LOC_Os01g05560, LOC_Os08g39174, LOC_Os07g36520, LOC_Os12g02750, LOC_Os06g50910, LOC_Os09g32360, LOC_Os03g07840, LOC_Os09g33870, LOC_Os02g57500, LOC_Os11g19900, LOC_Os08g15970, LOC_Os01g16890, LOC_Os12g09390, LOC_Os03g30770, LOC_Os02g15830, LOC_Os12g35480,
LOC_Os10g19010, LOC_Os05g35450, LOC_Os01g12890, LOC_Os02g57470, LOC_Os11g27560, LOC_Os11g16800, LOC_Os04g48320, LOC_Os03g03390, LOC_Os03g24880, LOC_Os02g39810, LOC_Os04g11790, LOC_Os01g21780, LOC_Os02g49830, LOC_Os01g31310, LOC_Os08g34330, LOC_Os05g04160, LOC_Os05g24910, LOC_Os03g60560, LOC_Os06g02100, LOC_Os06g22140, LOC_Os03g63910, LOC_Os12g06090, LOC_Os10g37920, LOC_Os08g43480, LOC_Os11g27380,
LOC_Os04g57440, LOC_Os07g02960, LOC_Os01g72590, LOC_Os02g09230, LOC_Os02g57900, LOC_Os06g46840, LOC_Os02g02350, LOC_Os12g25700, LOC_Os07g12160, LOC_Os06g32970, LOC_Os07g45290, LOC_Os12g24290, LOC_Os09g14950, LOC_Os04g54840, LOC_Os08g26160, LOC_Os02g25840, LOC_Os07g05580, LOC_Os09g25400, LOC_Os08g45040, LOC_Os12g36380, LOC_Os07g15340, LOC_Os04g22750, LOC_Os04g35930, LOC_Os10g41420, LOC_Os07g37700,
LOC_Os03g49240, LOC_Os12g04470, LOC_Os06g11180, LOC_Os08g44660, LOC_Os02g44124, LOC_Os03g01650, LOC_Os01g40940, LOC_Os01g28400, LOC_Os09g04210, LOC_Os02g06930, LOC_Os07g34730, LOC_Os04g42090, LOC_Os07g04240, LOC_Os03g05720, LOC_Os10g39830, LOC_Os10g42860, LOC_Os04g23990, LOC_Os12g37920, LOC_Os09g25934, LOC_Os04g21130, LOC_Os02g56980, LOC_Os06g05110, LOC_Os12g21940, LOC_Os02g33730, LOC_Os11g08780,
LOC_Os06g42824, LOC_Os05g47960, LOC_Os06g42580, LOC_Os09g26430, LOC_Os03g34020, LOC_Os03g07100, LOC_Os09g10000, LOC_Os07g33915, LOC_Os04g37790, LOC_Os05g39610, LOC_Os04g52240, LOC_Os03g26960, LOC_Os03g38520, LOC_Os12g01040, LOC_Os08g44520, LOC_Os01g12374, LOC_Os12g24870, LOC_Os08g43210, LOC_Os09g03790, LOC_Os05g06010, LOC_Os04g42940, LOC_Os01g54310, LOC_Os08g40070, LOC_Os04g57100, LOC_Os11g34660,
LOC_Os11g39640, LOC_Os06g40700, LOC_Os12g23520, LOC_Os10g05840, LOC_Os12g12350, LOC_Os11g02790, LOC_Os02g35950, LOC_Os07g02950, LOC_Os05g48580, LOC_Os06g32360, LOC_Os11g30950, LOC_Os08g35980, LOC_Os03g20970, LOC_Os08g37920, LOC_Os05g23830, LOC_Os01g03010, LOC_Os05g08840, LOC_Os07g03050, LOC_Os01g48140, LOC_Os02g13740, LOC_Os09g07540, LOC_Os02g47940, LOC_Os03g10510, LOC_Os10g33460, LOC_Os10g37079,
LOC_Os06g42640, LOC_Os02g22070, LOC_Os10g41360, LOC_Os06g21360, LOC_Os11g33380, LOC_Os03g27920, LOC_Os06g45660, LOC_Os04g51792, LOC_Os12g17840, LOC_Os08g41320, LOC_Os10g25940, LOC_Os01g10310, LOC_Os07g30480, LOC_Os01g22720, LOC_Os09g34000, LOC_Os01g43040, LOC_Os03g03750, LOC_Os03g21020, LOC_Os06g22640, LOC_Os10g31780, LOC_Os06g04040, LOC_Os06g42780, LOC_Os11g29750, LOC_Os04g07470, LOC_Os02g45220,
LOC_Os09g19580, LOC_Os07g13100, LOC_Os02g17900, LOC_Os11g03410, LOC_Os01g04090, LOC_Os01g56130, LOC_Os03g22950, LOC_Os10g34450, LOC_Os06g37050, LOC_Os08g18860, LOC_Os03g27270, LOC_Os12g38130, LOC_Os12g34470, LOC_Os07g41140, LOC_Os01g01910, LOC_Os08g25470, LOC_Os06g07490, LOC_Os10g42110, LOC_Os07g41830, LOC_Os03g19400, LOC_Os11g35870, LOC_Os02g40680, LOC_Os04g02670, LOC_Os11g45410, LOC_Os06g05710,
LOC_Os01g02580, LOC_Os10g08120, LOC_Os08g37874, LOC_Os04g47270, LOC_Os12g27020, LOC_Os11g28830, LOC_Os09g32948, LOC_Os03g24460, LOC_Os01g14180, LOC_Os07g25210, LOC_Os12g07830, LOC_Os04g24900, LOC_Os06g38500, LOC_Os07g38020, LOC_Os07g02300, LOC_Os02g41490, LOC_Os02g06230, LOC_Os03g42480, LOC_Os12g43060, LOC_Os12g39950, LOC_Os04g26930, LOC_Os02g53380, LOC_Os12g07450, LOC_Os11g38640, LOC_Os12g35820,
LOC_Os12g40279, LOC_Os04g46380, LOC_Os04g44710, LOC_Os11g04060, LOC_Os02g35610, LOC_Os01g09384, LOC_Os09g36690, LOC_Os07g24820, LOC_Os10g10260, LOC_Os04g52890, LOC_Os12g17890, LOC_Os09g36010, LOC_Os11g14280, LOC_Os12g25120, LOC_Os10g22450, LOC_Os08g27790, LOC_Os04g46894, LOC_Os03g37250, LOC_Os03g50300, LOC_Os04g54330, LOC_Os03g32010, LOC_Os01g73680, LOC_Os10g11570, LOC_Os12g40115, LOC_Os10g01580,
LOC_Os04g07750, LOC_Os07g43160, LOC_Os02g54510, LOC_Os03g01140, LOC_Os05g28140, LOC_Os09g08470, LOC_Os02g05130, LOC_Os04g58690, LOC_Os02g21280, LOC_Os02g48510, LOC_Os07g38290, LOC_Os09g13100, LOC_Os03g03930, LOC_Os07g24970, LOC_Os10g39060, LOC_Os05g18730, LOC_Os10g26360, LOC_Os06g22130, LOC_Os09g24570, LOC_Os01g27680, LOC_Os10g17980, LOC_Os02g03190, LOC_Os03g56670, LOC_Os10g26145, LOC_Os02g07670,
LOC_Os05g11920, LOC_Os11g25100, LOC_Os06g44190, LOC_Os12g39860, LOC_Os07g33300, LOC_Os01g16650, LOC_Os01g21270, LOC_Os01g22390, LOC_Os01g59265, LOC_Os12g23760, LOC_Os06g38170, LOC_Os08g08310, LOC_Os01g67290, LOC_Os08g26544, LOC_Os04g07280, LOC_Os10g41440, LOC_Os01g01420, LOC_Os05g16110, LOC_Os03g61340, LOC_Os11g04750, LOC_Os11g07540, LOC_Os04g04970, LOC_Os09g39320, LOC_Os02g36510, LOC_Os07g45000,
LOC_Os03g30790, LOC_Os10g09800, LOC_Os02g06350, LOC_Os02g50530, LOC_Os08g40350, LOC_Os10g30340, LOC_Os02g34030, LOC_Os05g12790, LOC_Os12g07850, LOC_Os04g02690, LOC_Os05g23700, LOC_Os09g12500, LOC_Os10g08850, LOC_Os02g50400, LOC_Os08g33960, LOC_Os05g40230, LOC_Os02g05070, LOC_Os08g09930, LOC_Os03g49740, LOC_Os03g55480, LOC_Os04g23510, LOC_Os04g52614, LOC_Os05g05090, LOC_Os06g51530, LOC_Os03g53890,
LOC_Os08g07640, LOC_Os11g36670, LOC_Os06g35450, LOC_Os10g36680, LOC_Os04g07920, LOC_Os01g08890, LOC_Os02g16590, LOC_Os03g10770, LOC_Os09g38890, LOC_Os03g01442, LOC_Os06g46580, LOC_Os02g33560, LOC_Os01g12460, LOC_Os02g20060, LOC_Os01g16200, LOC_Os09g03170, LOC_Os01g15020, LOC_Os03g30880, LOC_Os01g18530, LOC_Os03g29584, LOC_Os05g23410, LOC_Os04g17200, LOC_Os12g42160, LOC_Os01g14900, LOC_Os04g44110,
LOC_Os06g28260, LOC_Os01g42540, LOC_Os11g15610, LOC_Os03g61290, LOC_Os09g18340, LOC_Os03g28310, LOC_Os06g30920, LOC_Os03g01530, LOC_Os08g40010, LOC_Os07g02760, LOC_Os04g43050, LOC_Os02g32170, LOC_Os01g10780, LOC_Os11g08980, LOC_Os07g43490, LOC_Os03g18570, LOC_Os11g37400, LOC_Os12g12190, LOC_Os06g14960, LOC_Os03g12120, LOC_Os03g12238, LOC_Os10g37670, LOC_Os11g36210, LOC_Os01g12140, LOC_Os12g32544,
LOC_Os08g14490, LOC_Os06g48660, LOC_Os04g37430, LOC_Os06g16620, LOC_Os07g16840, LOC_Os05g35430, LOC_Os09g26750, LOC_Os08g42390, LOC_Os07g09490, LOC_Os02g55470, LOC_Os09g15550, LOC_Os11g28600, LOC_Os04g40840, LOC_Os05g44350, LOC_Os12g08660, LOC_Os06g16030, LOC_Os02g50070, LOC_Os02g50460, LOC_Os06g39500, LOC_Os07g49180, LOC_Os02g11850, LOC_Os06g46700, LOC_Os04g49610, LOC_Os02g35470, LOC_Os04g23590,
LOC_Os12g22690, LOC_Os11g39170, LOC_Os10g18560, LOC_Os12g04000, LOC_Os09g07300, LOC_Os07g27960, LOC_Os02g38420, LOC_Os09g39660, LOC_Os05g11180, LOC_Os05g46120, LOC_Os03g58320, LOC_Os06g08080, LOC_Os09g25440, LOC_Os05g51080, LOC_Os06g22820, LOC_Os12g40530, LOC_Os04g43550, LOC_Os10g02910, LOC_Os07g25430, LOC_Os09g23180, LOC_Os11g38030, LOC_Os04g01640, LOC_Os03g52210, LOC_Os09g26550, LOC_Os06g16110,
LOC_Os10g06080, LOC_Os08g27660, LOC_Os03g63554, LOC_Os05g40300, LOC_Os01g06250, LOC_Os03g63720, LOC_Os06g40510, LOC_Os01g12780, LOC_Os09g21540, LOC_Os06g48860, LOC_Os08g34270, LOC_Os02g09670, LOC_Os10g28970, LOC_Os07g04280, LOC_Os03g05220, LOC_Os10g30190, LOC_Os01g16850, LOC_Os11g19710, LOC_Os07g07520, LOC_Os03g42760, LOC_Os03g15200, LOC_Os08g25700, LOC_Os08g33890, LOC_Os06g03880, LOC_Os07g43840,
LOC_Os10g21479, LOC_Os08g42540, LOC_Os11g32360, LOC_Os10g07280, LOC_Os03g47584, LOC_Os03g57090, LOC_Os07g42770, LOC_Os06g46020, LOC_Os03g52290, LOC_Os06g05860, LOC_Os01g64990, LOC_Os05g44980, LOC_Os04g56995, LOC_Os01g21400, LOC_Os07g46740, LOC_Os03g57620, LOC_Os10g34700, LOC_Os02g18490, LOC_Os02g43490, LOC_Os05g45310, LOC_Os07g07550, LOC_Os01g04020, LOC_Os07g43370, LOC_Os06g14750, LOC_Os05g13830,
LOC_Os01g01580, LOC_Os08g03550, LOC_Os03g35390, LOC_Os03g64350, LOC_Os08g20100, LOC_Os08g09420, LOC_Os10g39744, LOC_Os08g11810, LOC_Os01g11260, LOC_Os06g38370, LOC_Os08g32610, LOC_Os12g32374, LOC_Os01g32000, LOC_Os09g25900, LOC_Os01g09510, LOC_Os12g13460, LOC_Os06g11330, LOC_Os03g44340, LOC_Os03g17670, LOC_Os06g31170, LOC_Os04g33020, LOC_Os06g23930, LOC_Os01g08320, LOC_Os01g60050, LOC_Os06g11450,
LOC_Os08g17950, LOC_Os03g31090, LOC_Os11g36050, LOC_Os06g09020, LOC_Os08g43040, LOC_Os04g38990, LOC_Os02g35230, LOC_Os07g09370, LOC_Os12g25790, LOC_Os02g50420, LOC_Os10g06470, LOC_Os10g32110, LOC_Os06g48720, LOC_Os09g02070, LOC_Os09g19390, LOC_Os09g36090, LOC_Os02g22410, LOC_Os07g08710, LOC_Os01g28650, LOC_Os06g46100, LOC_Os09g27180, LOC_Os04g04020, LOC_Os12g35890, LOC_Os10g05450, LOC_Os11g06310,
LOC_Os06g43044, LOC_Os09g02690, LOC_Os09g25310, LOC_Os05g48320, LOC_Os05g20304, LOC_Os01g07490, LOC_Os10g40780, LOC_Os12g16570, LOC_Os07g46400, LOC_Os07g16530, LOC_Os02g03180, LOC_Os01g10960, LOC_Os06g40200, LOC_Os08g11520, LOC_Os02g29510, LOC_Os06g08410, LOC_Os05g08750, LOC_Os05g11380, LOC_Os03g11630, LOC_Os08g15830, LOC_Os02g09860, LOC_Os08g32530, LOC_Os02g33060, LOC_Os08g38420, LOC_Os03g57010,
LOC_Os04g57670, LOC_Os05g08230, LOC_Os07g45194, LOC_Os06g48590, LOC_Os05g40590, LOC_Os12g05250, LOC_Os03g50500, LOC_Os12g18630, LOC_Os12g06190, LOC_Os06g17610, LOC_Os05g24510, LOC_Os02g56710, LOC_Os06g44610, LOC_Os02g04010, LOC_Os05g18070, LOC_Os04g41300, LOC_Os03g21480, LOC_Os08g37800, LOC_Os06g46570, LOC_Os02g06320, LOC_Os06g50590, LOC_Os10g27400, LOC_Os06g45170, LOC_Os12g05190, LOC_Os07g48300
